# Thiamine metabolism - Niabella insulamsoli
KEGG pathway nij00730
Organism: Niabella insulamsoli (Prokaryotes > Bacteria > Bacteroidota > Niabella)
The steps and any description are KEGG's general ones. This genome's genes are matched to them by orthology.
Only part of this genome's gene assignments is listed here.
Class: Metabolism > Metabolism of cofactors and vitamins

Reactions
  L-Tyrosine => Iminoglycine. L-Tyrosine + S-Adenosyl-L-methionine + Reduced acceptor <=> Iminoglycine + 4-Cresol + 5'-Deoxyadenosine + L-Methionine + Acceptor (R10246, EC 4.1.99.19). Catalysed by 2-iminoacetate synthase: thiH (ABDK00_005950).
  Aminoimidazole ribotide => 4-Amino-2-methyl-5-(phosphooxymethyl)pyrimidine. Aminoimidazole ribotide + S-Adenosyl-L-methionine <=> 4-Amino-2-methyl-5-(phosphooxymethyl)pyrimidine + 5'-Deoxyadenosine + L-Methionine + Formate + CO (R03472, EC 4.1.99.17). Catalysed by phosphomethylpyrimidine synthase: thiC (ABDK00_005925).
  Thiamin monophosphate => Thiamin diphosphate. ATP + Thiamin monophosphate <=> ADP + Thiamin diphosphate (R00617, EC 2.7.4.16). Catalysed by thiamine-monophosphate kinase: thiL (ABDK00_000225).
  Thiamin monophosphate => Thiamine. Thiamin monophosphate + H2O <=> Thiamine + Orthophosphate (R02135, EC 3.1.3.100). Catalysed by ribosome biogenesis GTPase / thiamine phosphate phosphatase: rsgA (ABDK00_001450).
  Thiamin diphosphate => Thiamin monophosphate. Thiamin diphosphate + H2O <=> Thiamin monophosphate + Orthophosphate (R00615, EC 3.6.1.-). Catalysed by ribosome biogenesis GTPase / thiamine phosphate phosphatase: rsgA.
